Pathway: Carbon fixation in photosynthetic organisms - Pandoraea thiooxydans
KEGG pathway ptx00710
Organism: Pandoraea thiooxydans (Prokaryotes > Bacteria > Betaproteobacteria > Pandoraea)
Derived from the reference map by orthology, which does not show that the pathway is active here.
Class: Metabolism > Energy metabolism

## CAM (Crassulacean acid metabolism), dark (module M00168, complete in this genome)
(1) Phosphoenolpyruvate + CO2 => Oxaloacetate. Orthophosphate + Oxaloacetate <=> H2O + Phosphoenolpyruvate + CO2 (R00345, EC 4.1.1.31). Catalysed by phosphoenolpyruvate carboxylase: ABW99_01995.
(2) Oxaloacetate => (S)-Malate. (S)-Malate + NAD+ <=> Oxaloacetate + NADH + H+ (R00342, EC 1.1.1.37). Catalysed by malate dehydrogenase: ABW99_10185.

## Reductive pentose phosphate cycle (Calvin cycle) (module M00165, partly present)
(1) CO2 + D-Ribulose 1,5-bisphosphate => 3-Phospho-D-glycerate. Reaction R00024. No gene is listed for this step.
(2) 3-Phospho-D-glycerate => 3-Phospho-D-glyceroyl phosphate. ATP + 3-Phospho-D-glycerate <=> ADP + 3-Phospho-D-glyceroyl phosphate (R01512, EC 2.7.2.3). Catalysed by phosphoglycerate kinase: ABW99_20315.
(3) 3-Phospho-D-glyceroyl phosphate => D-Glyceraldehyde 3-phosphate. D-Glyceraldehyde 3-phosphate + Orthophosphate + NAD+ <=> 3-Phospho-D-glyceroyl phosphate + NADH + H+ (R01061, EC 1.2.1.12). Catalysed by glyceraldehyde 3-phosphate dehydrogenase (phosphorylating): ABW99_13620.
(4) D-Glyceraldehyde 3-phosphate <=> Glycerone phosphate (R01015, EC 5.3.1.1). Catalysed by triosephosphate isomerase (TIM): ABW99_10375.
(5) D-Glyceraldehyde 3-phosphate + Glycerone phosphate => D-Fructose 1,6-bisphosphate. D-Fructose 1,6-bisphosphate <=> Glycerone phosphate + D-Glyceraldehyde 3-phosphate (R01068, EC 4.1.2.13). Catalysed by fructose-bisphosphate aldolase, class II: ABW99_20325.
(6) D-Fructose 1,6-bisphosphate => D-Fructose 6-phosphate. D-Fructose 1,6-bisphosphate + H2O <=> D-Fructose 6-phosphate + Orthophosphate (R00762, EC 3.1.3.11). Catalysed by fructose-1,6-bisphosphatase I: ABW99_11675.
(7) D-Fructose 6-phosphate + D-Glyceraldehyde 3-phosphate <=> D-Erythrose 4-phosphate + D-Xylulose 5-phosphate (R01067, EC 2.2.1.1). Catalysed by transketolase: ABW99_11845, ABW99_11865, ABW99_11870, ABW99_13625.
(8) D-Erythrose 4-phosphate + Glycerone phosphate => Sedoheptulose 1,7-bisphosphate. Sedoheptulose 1,7-bisphosphate <=> Glycerone phosphate + D-Erythrose 4-phosphate (R01829, EC 4.1.2.13). Catalysed by fructose-bisphosphate aldolase, class II: ABW99_20325.
(9) From the product of step 7: D-Erythrose 4-phosphate + D-Fructose 6-phosphate => Sedoheptulose 7-phosphate + D-Glyceraldehyde 3-phosphate. Sedoheptulose 7-phosphate + D-Glyceraldehyde 3-phosphate <=> D-Erythrose 4-phosphate + D-Fructose 6-phosphate (R08575, EC 2.2.1.2). Catalysed by transaldolase: ABW99_07015, ABW99_08880.
(10) From the product of step 8: Sedoheptulose 1,7-bisphosphate => Sedoheptulose 7-phosphate. Reaction R01845. No gene is listed for this step.
(11) Sedoheptulose 7-phosphate + D-Glyceraldehyde 3-phosphate <=> D-Ribose 5-phosphate + D-Xylulose 5-phosphate (R01641, EC 2.2.1.1). Catalysed by transketolase: ABW99_11845, ABW99_11865, ABW99_11870, ABW99_13625.
(12) D-Ribose 5-phosphate <=> D-Ribulose 5-phosphate (R01056, EC 5.3.1.6). Catalysed by ribose 5-phosphate isomerase A: ABW99_08875.
(13) From the product of step 11: D-Xylulose 5-phosphate => D-Ribulose 5-phosphate. D-Ribulose 5-phosphate <=> D-Xylulose 5-phosphate (R01529, EC 5.1.3.1). Catalysed by ribulose-phosphate 3-epimerase: ABW99_18735.
(14) D-Ribulose 5-phosphate => D-Ribulose 1,5-bisphosphate. Reaction R01523. No gene is listed for this step.

## Further reactions
- (S)-Malate <=> Pyruvate + CO2. (S)-Malate + NADP+ <=> Pyruvate + CO2 + NADPH + H+ (R00216, EC 1.1.1.40). Catalysed by malate dehydrogenase (oxaloacetate-decarboxylating)(NADP+): ABW99_13660, ABW99_17855.

## Modules complete in this genome
- CAM (Crassulacean acid metabolism), dark (M00168)
